One subsystem of EMBL GEMs Oscillatoriales cyanobacterium JSC 12, a genome-scale metabolic model of Oscillatoriales cyanobacterium JSC 12: 24 reactions and 35 genes.
The model file names no subsystems; reactions are grouped by the subsystem or pathway that their identifiers have in BiGG, VMH, KEGG or MetaCyc, so a group may be only a fragment of its pathway.

reaction | equation | compartment | EC | gene rule | PMID
Alcohol dehydrogenase (ethanol, NADP) | Ethanol + NADP+ <=> Acetaldehyde + H+ + NADPH | cytosol | 1.1.1.1, 1.1.1.184, 1.1.1.2 | WP_036616925.1 | -
Enolase | D-Glycerate 2-phosphate <=> H2O + Phosphoenolpyruvate | cytosol | 4.2.1.11 | WP_009769321.1 | -
Pyruvate kinase | ADP + H+ + Phosphoenolpyruvate => ATP + Pyruvate | cytosol | 2.7.1.40 | WP_009554342.1 or WP_009768446.1 or WP_009769151.1 | -
Pyruvate dehydrogenase | CoA + NAD+ + Pyruvate => Acetyl-CoA + CO2 + NADH | cytosol | 2.3.1.12 | WP_009555120.1 and WP_009555154.1 and WP_009556058.1 | -
Pyruvate-ferredoxin oxidoreductase | CoA + Pyruvate + 2 Oxidized ferredoxin => Acetyl-CoA + CO2 + H+ + 2 Reduced ferredoxin | cytosol | 1.2.7.1, 1.2.7.11 | - | -
Phosphoenolpyruvate synthase | ATP + H2O + Pyruvate => AMP + 2 H+ + Phosphoenolpyruvate + Phosphate | cytosol | 2.7.9.2 | WP_009555508.1 or WP_009556326.1 or WP_009769196.1 | -
Glucose-1-phosphatase | D-Glucose 1-phosphate + H2O => D-Glucose + Phosphate | periplasm | 3.1.3.10 | WP_009768760.1 | -
Glucose 6 phosphate isomerase | Beta D glucose 6 phosphate <=> D-Fructose 6-phosphate | cytosol | 5.3.1.9 | WP_009554363.1 | -
Fructose 6-phosphate aldolase | D-Fructose 6-phosphate <=> Dihydroxyacetone + Glyceraldehyde 3-phosphate | cytosol | 4.1.2 | - | -
Fructose-bisphosphate aldolase | D-Fructose 1,6-bisphosphate <=> Dihydroxyacetone phosphate + Glyceraldehyde 3-phosphate | cytosol | 4.1.2.13 | WP_009556819.1 or WP_009767763.1 | -
Triose-phosphate isomerase | Dihydroxyacetone phosphate <=> Glyceraldehyde 3-phosphate | cytosol | 5.3.1.1 | WP_009556804.1 | -
Glyceraldehyde-3-phosphate dehydrogenase | Glyceraldehyde 3-phosphate + NAD+ + Phosphate <=> 3-Phospho-D-glyceroyl phosphate + H+ + NADH | cytosol | 1.2.1.59 | WP_009554364.1 | -
Glyceraldehyde-3-phosphate dehydrogenase (NAD(P)+) (phosphorylating) | 3-Phospho-D-glyceroyl phosphate + H+ + NADPH => Glyceraldehyde 3-phosphate + NADP+ + Phosphate | cytosol | 1.2.1.59 | WP_009555393.1 | -
Phosphoglycerate kinase | 3-Phospho-D-glycerate + ATP <=> 3-Phospho-D-glyceroyl phosphate + ADP | cytosol | 2.7.2.3 | WP_009769345.1 | -
Phosphofructokinase | ATP + D-Fructose 6-phosphate => ADP + D-Fructose 1,6-bisphosphate + H+ | cytosol | 2.7.1.11 | WP_009767879.1 | -
Fructose-bisphosphatase | D-Fructose 1,6-bisphosphate + H2O => D-Fructose 6-phosphate + Phosphate | cytosol | 3.1.3.11 | WP_009557019.1 or WP_009557081.1 | -
Glucose-6-phosphate isomerase | D-Glucose 6-phosphate <=> D-Fructose 6-phosphate | cytosol | 5.3.1.9 | WP_009554363.1 | -
Hexokinase (D-glucose:ATP) | ATP + D-Glucose => ADP + D-Glucose 6-phosphate + H+ | cytosol | 2.7.1.2 | WP_009554361.1 or WP_009555561.1 | -
Phosphoglycerate mutase | D-Glycerate 2-phosphate <=> 3-Phospho-D-glycerate | cytosol | 5.4.2.12 | WP_009554255.1 or WP_009554439.1 or WP_009555083.1 or WP_009555925.1 or WP_009556673.1 | -
1,4-alpha-glucan branching enzyme (glycogen -> bglycogen) | Glycogen => Branching glycogen | cytosol | 2.4.1.18 | WP_009557085.1 | -
Glycogen phosphorylase | Branching glycogen + Phosphate => D-Glucose 1-phosphate | cytosol | 2.4.1.1 | WP_009556672.1 | -
Glucose-1-phosphate adenylyltransferase | ATP + D-Glucose 1-phosphate + H+ => ADPglucose + Diphosphate | cytosol | 2.7.7.27 | WP_009768760.1 | -
Glycogen synthase (ADPGlc) | ADPglucose => ADP + Glycogen + H+ | cytosol | 2.4.1.21 | WP_009556835.1 or WP_009767750.1 | -
Glycogen phosphorylase | Glycogen + Phosphate => D-Glucose 1-phosphate | cytosol | - | WP_009555161.1 or WP_009556672.1 or WP_009557085.1 or WP_036616153.1 | -

Subsystem: Glycolysis / Gluconeogenesis